One subsystem of EMBL GEMs Komagataeibacter hansenii ATCC 23769, a genome-scale metabolic model of Komagataeibacter hansenii ATCC 23769: 10 reactions and 1 gene.
The model file names no subsystems; reactions are grouped by the subsystem or pathway that their identifiers have in BiGG, VMH, KEGG or MetaCyc, so a group may be only a fragment of its pathway.

1. 3 Hydroxyacyl ACPCoA Transacylase
   (R)-3-Hydroxydecanoyl-[acyl-carrier protein] + CoA <=> Acyl carrier protein + (R)-Hydroxydecanoyl-CoA  (cytosol)

2. 3 Hydroxyacyl ACPCoA Transacylase
   (R)-3-Hydroxydodecanoyl-[acyl-carrier protein] + CoA <=> Acyl carrier protein + (R)-3-Hydroxydodecanoyl-CoA  (cytosol)

3. 3 Hydroxyacyl ACPCoA Transacylase
   (R)-3-Hydroxytetradecanoyl-[acyl-carrier protein] + CoA <=> Acyl carrier protein + (R)-3-hydroxytetradecanoyl-coa  (cytosol)

4. 3 Hydroxyacyl ACPCoA Transacylase
   (R)-3-Hydroxyhexanoyl-[acyl-carrier protein] + CoA <=> Acyl carrier protein + (R)-Hydroxyhexanoyl-CoA  (cytosol)

5. 3 Hydroxyacyl ACPCoA Transacylase
   (R)-3-Hydroxyoctanoyl-[acyl-carrier protein] + CoA <=> Acyl carrier protein + (R)-Hydroxyoctanoyl-CoA  (cytosol)

6. 3R  3 Hydroxyacyl CoANADP oxidoreductase, EC 1.1.1.36
   3-Oxooctanoyl-CoA + H+ + NADPH <=> NADP+ + (R)-Hydroxyoctanoyl-CoA  (cytosol)
   Genes: fabG [WP_003618465_1]

7. 3R  3 Hydroxyacyl CoANADP oxidoreductase, EC 1.1.1.36
   3-Oxohexanoyl-CoA + H+ + NADPH <=> NADP+ + (R)-Hydroxyhexanoyl-CoA  (cytosol)
   Genes: fabG [WP_003618465_1]

8. 3R  3 Hydroxyacyl CoANADP oxidoreductase, EC 1.1.1.36
   3-Oxotetradecanoyl-CoA + H+ + NADPH <=> NADP+ + (R)-3-hydroxytetradecanoyl-coa  (cytosol)
   Genes: fabG [WP_003618465_1]

9. R  Hydroxyacyl CoANADP oxidoreductase
   3-Oxododecanoyl-CoA + H+ + NADPH <=> NADP+ + (R)-3-Hydroxydodecanoyl-CoA  (cytosol)
   Genes: fabG [WP_003618465_1]

10. 3R  3 Hydroxyacyl CoANADP oxidoreductase, EC 1.1.1.36
   3-Oxodecanoyl-CoA + H+ + NADPH <=> NADP+ + (R)-Hydroxydecanoyl-CoA  (cytosol)
   Genes: fabG [WP_003618465_1]

Subsystem: PHAs Metabolism